Organism: Moraxella porci DSM 25326. Proteins placed by automatic annotation (unreviewed entries).

Other members. Genes: B0681_05815 (A0A1T0CS35)

Pathway: ppGpp biosynthesis (purine metabolism) in Moraxella porci DSM 25326.
